L-proline degradation into L-glutamate in Burhinus bistriatus

Class: Amino-acid degradation. Proteins placed by automatic annotation (unreviewed entries).

Sub-pathway: L-glutamate from L-proline
Step 2 of 2: L-glutamate gamma-semialdehyde dehydrogenase (EC 1.2.1.88). Genes: Aldh4a1 (BURBIS_R11577, A0A7K4T3I6)
  L-glutamate 5-semialdehyde + NAD(+) + H2O = L-glutamate + NADH + 2 H(+) [RHEA:30235]
